L-lysine degradation via saccharopine pathway in Labilibaculum manganireducens

Class: Amino-acid degradation. Proteins placed by automatic annotation (unreviewed entries).

Sub-pathway: glutaryl-CoA from L-lysine
Step 6 of 6: dihydrolipoyllysine-residue succinyltransferase (EC 2.3.1.61). Genes: BZG01_08230 (A0A2N3IAI9)
  N(6)-[(R)-dihydrolipoyl]-L-lysyl-[protein] + succinyl-CoA = N(6)-[(R)-S(8)-succinyldihydrolipoyl]-L-lysyl-[protein] + CoA [RHEA:15213]
